Rsa1.0_00523.1_g00018.1 targets
Raphanus sativus, PlantRegMap

Method: promoter motif matches that lie in conserved elements or pass the FunTFBS conservation filter

Targets with a functional binding site (FunTFBS) (82):
Rsa1.0_00859.1_g00007.1, Rsa1.0_03873.1_g00001.1, Rsa1.0_00314.1_g00012.1, Rsa1.0_00757.1_g00006.1, Rsa1.0_04394.1_g00002.1, Rsa1.0_04464.1_g00005.1, Rsa1.0_01091.1_g00003.1, Rsa1.0_00025.1_g00005.1, Rsa1.0_00022.1_g00030.1, Rsa1.0_00087.1_g00017.1, Rsa1.0_00008.1_g00071.1, Rsa1.0_01960.1_g00008.1, Rsa1.0_00488.1_g00010.1, Rsa1.0_01581.1_g00006.1, Rsa1.0_00464.1_g00011.1, Rsa1.0_00848.1_g00008.1, Rsa1.0_00025.1_g00006.1, Rsa1.0_02935.1_g00003.1, Rsa1.0_00758.1_g00011.1, Rsa1.0_05110.1_g00001.1, Rsa1.0_00008.1_g00062.1, Rsa1.0_00192.1_g00039.1, Rsa1.0_02916.1_g00002.1, Rsa1.0_00727.1_g00009.1, Rsa1.0_00424.1_g00004.1,
Rsa1.0_00588.1_g00009.1, Rsa1.0_00511.1_g00001.1, Rsa1.0_02942.1_g00002.1, Rsa1.0_04679.1_g00002.1, Rsa1.0_00119.1_g00038.1, Rsa1.0_00747.1_g00006.1, Rsa1.0_00758.1_g00012.1, Rsa1.0_03540.1_g00003.1, Rsa1.0_02798.1_g00005.1, Rsa1.0_00336.1_g00004.1, Rsa1.0_02774.1_g00007.1, Rsa1.0_00033.1_g00042.1, Rsa1.0_01847.1_g00004.1, Rsa1.0_03302.1_g00003.1, Rsa1.0_01067.1_g00001.1, Rsa1.0_01877.1_g00007.1, Rsa1.0_00464.1_g00012.1, Rsa1.0_04392.1_g00003.1, Rsa1.0_03962.1_g00004.1, Rsa1.0_01179.1_g00004.1, Rsa1.0_01435.1_g00004.1, Rsa1.0_00111.1_g00071.1, Rsa1.0_00226.1_g00018.1, Rsa1.0_03962.1_g00003.1, Rsa1.0_05491.1_g00001.1,
Rsa1.0_01692.1_g00001.1, Rsa1.0_01189.1_g00007.1, Rsa1.0_00017.1_g00115.1, Rsa1.0_00323.1_g00020.1, Rsa1.0_00589.1_g00028.1, Rsa1.0_00425.1_g00026.1, Rsa1.0_00820.1_g00010.1, Rsa1.0_00019.1_g00037.1, Rsa1.0_00288.1_g00017.1, Rsa1.0_01142.1_g00008.1, Rsa1.0_01170.1_g00017.1, Rsa1.0_00271.1_g00003.1, Rsa1.0_00236.1_g00003.1, Rsa1.0_01346.1_g00001.1, Rsa1.0_00166.1_g00016.1, Rsa1.0_00441.1_g00012.1, Rsa1.0_00157.1_g00007.1, Rsa1.0_01344.1_g00013.1, Rsa1.0_03965.1_g00001.1, Rsa1.0_00336.1_g00022.1, Rsa1.0_00387.1_g00043.1, Rsa1.0_01170.1_g00018.1, Rsa1.0_02341.1_g00003.1, Rsa1.0_00237.1_g00039.1, Rsa1.0_00689.1_g00004.1,
Rsa1.0_00796.1_g00009.1, Rsa1.0_00639.1_g00013.1, Rsa1.0_00841.1_g00003.1, Rsa1.0_00589.1_g00026.1, Rsa1.0_00543.1_g00005.1, Rsa1.0_01685.1_g00007.1, Rsa1.0_00309.1_g00001.1

Targets with a motif in a conserved element (238):
Rsa1.0_01987.1_g00002.1, Rsa1.0_00310.1_g00003.1, Rsa1.0_00638.1_g00003.1, Rsa1.0_00370.1_g00003.1, Rsa1.0_02043.1_g00014.1, Rsa1.0_00806.1_g00007.1, Rsa1.0_00345.1_g00001.1, Rsa1.0_02298.1_g00003.1, Rsa1.0_00632.1_g00013.1, Rsa1.0_03424.1_g00004.1, Rsa1.0_04934.1_g00002.1, Rsa1.0_04344.1_g00003.1, Rsa1.0_05398.1_g00003.1, Rsa1.0_00178.1_g00001.1, Rsa1.0_00898.1_g00014.1, Rsa1.0_00487.1_g00007.1, Rsa1.0_02865.1_g00003.1, Rsa1.0_06864.1_g00001.1, Rsa1.0_00049.1_g00007.1, Rsa1.0_00305.1_g00016.1, Rsa1.0_00504.1_g00016.1, Rsa1.0_00310.1_g00005.1, Rsa1.0_00306.1_g00012.1, Rsa1.0_00492.1_g00012.1, Rsa1.0_00679.1_g00002.1,
Rsa1.0_00740.1_g00003.1, Rsa1.0_00245.1_g00009.1, Rsa1.0_01474.1_g00010.1, Rsa1.0_03944.1_g00002.1, Rsa1.0_06106.1_g00002.1, Rsa1.0_00990.1_g00012.1, Rsa1.0_05106.1_g00002.1, Rsa1.0_00372.1_g00009.1, Rsa1.0_02848.1_g00006.1, Rsa1.0_02949.1_g00007.1, Rsa1.0_00138.1_g00001.1, Rsa1.0_01184.1_g00006.1, Rsa1.0_00385.1_g00019.1, Rsa1.0_00197.1_g00016.1, Rsa1.0_00138.1_g00012.1, Rsa1.0_04544.1_g00002.1, Rsa1.0_01029.1_g00010.1, Rsa1.0_00626.1_g00011.1, Rsa1.0_03561.1_g00005.1, Rsa1.0_03631.1_g00003.1, Rsa1.0_02173.1_g00002.1, Rsa1.0_03631.1_g00002.1, Rsa1.0_03106.1_g00002.1, Rsa1.0_00907.1_g00009.1, Rsa1.0_00489.1_g00003.1,
Rsa1.0_00275.1_g00012.1, Rsa1.0_01379.1_g00004.1, Rsa1.0_00065.1_g00061.1, Rsa1.0_00758.1_g00015.1, Rsa1.0_00202.1_g00014.1, Rsa1.0_01753.1_g00003.1, Rsa1.0_01794.1_g00003.1, Rsa1.0_00959.1_g00005.1, Rsa1.0_00594.1_g00004.1, Rsa1.0_04261.1_g00001.1, Rsa1.0_03038.1_g00004.1, Rsa1.0_00810.1_g00011.1, Rsa1.0_00064.1_g00039.1, Rsa1.0_00100.1_g00045.1, Rsa1.0_01827.1_g00005.1, Rsa1.0_01197.1_g00006.1, Rsa1.0_01281.1_g00015.1, Rsa1.0_02107.1_g00003.1, Rsa1.0_00821.1_g00003.1, Rsa1.0_04383.1_g00003.1, Rsa1.0_00004.1_g00019.1, Rsa1.0_01769.1_g00005.1, Rsa1.0_04369.1_g00005.1, Rsa1.0_00295.1_g00020.1, Rsa1.0_00363.1_g00012.1,
Rsa1.0_00340.1_g00034.1, Rsa1.0_02165.1_g00006.1, Rsa1.0_00959.1_g00002.1, Rsa1.0_00740.1_g00004.1, Rsa1.0_01600.1_g00007.1, Rsa1.0_02506.1_g00006.1, Rsa1.0_00017.1_g00025.1, Rsa1.0_04732.1_g00001.1, Rsa1.0_01783.1_g00008.1, Rsa1.0_00201.1_g00014.1, Rsa1.0_00198.1_g00029.1, Rsa1.0_00626.1_g00010.1, Rsa1.0_01836.1_g00005.1, Rsa1.0_01591.1_g00011.1, Rsa1.0_04708.1_g00001.1, Rsa1.0_00920.1_g00023.1, Rsa1.0_01335.1_g00004.1, Rsa1.0_00087.1_g00110.1, Rsa1.0_02421.1_g00001.1, Rsa1.0_01591.1_g00012.1, Rsa1.0_01329.1_g00001.1, Rsa1.0_00961.1_g00012.1, Rsa1.0_01803.1_g00015.1, Rsa1.0_06455.1_g00003.1, Rsa1.0_01696.1_g00005.1,
Rsa1.0_00541.1_g00006.1, Rsa1.0_00212.1_g00005.1, Rsa1.0_00202.1_g00015.1, Rsa1.0_00041.1_g00008.1, Rsa1.0_00821.1_g00002.1, Rsa1.0_00168.1_g00006.1, Rsa1.0_00481.1_g00011.1, Rsa1.0_00218.1_g00038.1, Rsa1.0_03990.1_g00005.1, Rsa1.0_01531.1_g00009.1, Rsa1.0_00533.1_g00017.1, Rsa1.0_00071.1_g00056.1, Rsa1.0_00580.1_g00002.1, Rsa1.0_01470.1_g00006.1, Rsa1.0_02859.1_g00003.1, Rsa1.0_04515.1_g00002.1, Rsa1.0_06196.1_g00001.1, Rsa1.0_00049.1_g00015.1, Rsa1.0_02650.1_g00006.1, Rsa1.0_00196.1_g00022.1, Rsa1.0_00418.1_g00005.1, Rsa1.0_00018.1_g00025.1, Rsa1.0_02400.1_g00007.1, Rsa1.0_05623.1_g00003.1, Rsa1.0_00514.1_g00007.1,
Rsa1.0_01595.1_g00007.1, Rsa1.0_02253.1_g00009.1, Rsa1.0_00164.1_g00015.1, Rsa1.0_00364.1_g00011.1, Rsa1.0_04344.1_g00004.1, Rsa1.0_00145.1_g00005.1, Rsa1.0_00024.1_g00009.1, Rsa1.0_00244.1_g00008.1, Rsa1.0_02911.1_g00010.1, Rsa1.0_00275.1_g00013.1, Rsa1.0_00241.1_g00012.1, Rsa1.0_02478.1_g00001.1, Rsa1.0_04848.1_g00004.1, Rsa1.0_00168.1_g00027.1, Rsa1.0_00224.1_g00021.1, Rsa1.0_00164.1_g00006.1, Rsa1.0_00433.1_g00005.1, Rsa1.0_00524.1_g00003.1, Rsa1.0_00835.1_g00017.1, Rsa1.0_03282.1_g00005.1, Rsa1.0_00472.1_g00031.1, Rsa1.0_00190.1_g00057.1, Rsa1.0_00221.1_g00017.1, Rsa1.0_00837.1_g00002.1, Rsa1.0_01075.1_g00004.1,
Rsa1.0_02467.1_g00005.1, Rsa1.0_00285.1_g00003.1, Rsa1.0_02340.1_g00008.1, Rsa1.0_00497.1_g00023.1, Rsa1.0_01266.1_g00009.1, Rsa1.0_00889.1_g00003.1, Rsa1.0_00825.1_g00018.1, Rsa1.0_01201.1_g00002.1, Rsa1.0_00216.1_g00007.1, Rsa1.0_01485.1_g00004.1, Rsa1.0_05964.1_g00003.1, Rsa1.0_00177.1_g00013.1, Rsa1.0_02520.1_g00003.1, Rsa1.0_05473.1_g00003.1, Rsa1.0_00290.1_g00010.1, Rsa1.0_00036.1_g00022.1, Rsa1.0_00911.1_g00003.1, Rsa1.0_03074.1_g00007.1, Rsa1.0_00985.1_g00006.1, Rsa1.0_00661.1_g00027.1, Rsa1.0_00003.1_g00013.1, Rsa1.0_03674.1_g00004.1, Rsa1.0_00012.1_g00016.1, Rsa1.0_01440.1_g00002.1, Rsa1.0_02734.1_g00001.1,
Rsa1.0_03170.1_g00002.1, Rsa1.0_01060.1_g00010.1, Rsa1.0_00007.1_g00025.1, Rsa1.0_00784.1_g00005.1, Rsa1.0_02422.1_g00009.1, Rsa1.0_00224.1_g00028.1, Rsa1.0_02174.1_g00001.1, Rsa1.0_04134.1_g00004.1, Rsa1.0_00915.1_g00006.1, Rsa1.0_00161.1_g00022.1, Rsa1.0_04510.1_g00003.1, Rsa1.0_00108.1_g00022.1, Rsa1.0_00223.1_g00001.1, Rsa1.0_00104.1_g00036.1, Rsa1.0_01696.1_g00017.1, Rsa1.0_03610.1_g00002.1, Rsa1.0_00302.1_g00022.1, Rsa1.0_03316.1_g00001.1, Rsa1.0_00169.1_g00020.1, Rsa1.0_05882.1_g00002.1, Rsa1.0_02020.1_g00020.1, Rsa1.0_06604.1_g00002.1, Rsa1.0_03001.1_g00002.1, Rsa1.0_01440.1_g00009.1, Rsa1.0_01195.1_g00012.1,
Rsa1.0_06197.1_g00001.1, Rsa1.0_00582.1_g00010.1, Rsa1.0_03306.1_g00003.1, Rsa1.0_00890.1_g00009.1, Rsa1.0_00841.1_g00004.1, Rsa1.0_04489.1_g00004.1, Rsa1.0_05177.1_g00001.1, Rsa1.0_00566.1_g00017.1, Rsa1.0_01281.1_g00014.1, Rsa1.0_00760.1_g00002.1, Rsa1.0_04617.1_g00002.1, Rsa1.0_01430.1_g00001.1, Rsa1.0_06173.1_g00001.1, Rsa1.0_00385.1_g00020.1, Rsa1.0_04383.1_g00002.1, Rsa1.0_03872.1_g00003.1, Rsa1.0_00198.1_g00030.1, Rsa1.0_05545.1_g00004.1, Rsa1.0_04601.1_g00002.1, Rsa1.0_00855.1_g00007.1, Rsa1.0_04600.1_g00006.1, Rsa1.0_00910.1_g00005.1, Rsa1.0_00985.1_g00007.1, Rsa1.0_00069.1_g00001.1, Rsa1.0_00736.1_g00011.1,
Rsa1.0_05166.1_g00004.1, Rsa1.0_00675.1_g00017.1, Rsa1.0_01029.1_g00002.1, Rsa1.0_00363.1_g00006.1, Rsa1.0_00205.1_g00044.1, Rsa1.0_00404.1_g00016.1, Rsa1.0_01197.1_g00005.1, Rsa1.0_02888.1_g00009.1, Rsa1.0_04500.1_g00002.1, Rsa1.0_00419.1_g00010.1, Rsa1.0_01983.1_g00003.1, Rsa1.0_00672.1_g00008.1, Rsa1.0_00249.1_g00006.1
